Beta-ketoadipate pathway in Amycolatopsis suaedae

Class: Aromatic compound metabolism. Proteins placed by automatic annotation (unreviewed entries).

Sub-pathway: 5-oxo-4,5-dihydro-2-furylacetate from catechol
Step 3 of 3: muconolactone Delta-isomerase (EC 5.3.3.4). Genes: EWH70_01755 (A0A4Q7JD60)
  (S)-muconolactone = (4,5-dihydro-5-oxofuran-2-yl)-acetate [RHEA:12348]
